One subsystem of 16bestgem Fucus serratus MALE, a genome-scale metabolic model of Fucus serratus: 5 reactions and 4 genes.

1. inositol-1,4,5-trisphosphate 3-kinase
   D-myo-inositol (1,4,5)-trisphosphate + ATP → H+ + D-myo-inositol (1,3,4,5)-tetrakisphosphate + ADP  (cytosol)
   Genes: F_serratus_M_contig111_1040_1

2. inositol-1,3,4,5-triphosphate 6-kinase, nucleus
   D-myo-inositol (1,3,4,5)-tetrakisphosphate + ATP → H+ + D-myo-inositol 1,3,4,5,6-pentakisphosphate + ADP  (cytosol)
   Genes: F_serratus_M_contig111_1040_1

3. ATP:1D-myo-inositol 1,3,4,5,6-pentakisphosphate 2-phosphotransferase
   ATP + D-myo-inositol 1,3,4,5,6-pentakisphosphate → ADP + phytate + H+  (cytosol)
   Genes: (F_serratus_M_contig614_16896_1) or (F_serratus_M_contig240_7649_1) or (F_serratus_M_contig240_7649_1 and F_serratus_M_contig5006_14847_1) or (F_serratus_M_contig5006_14847_1)

4. ATP:1D-myo-inositol-1,4,5-trisphosphate 6-phosphotransferase
   D-myo-inositol (1,4,5)-trisphosphate + ATP → H+ + D-myo-inositol (1,4,5,6)-tetrakisphosphate + ADP  (cytosol)
   Genes: F_serratus_M_contig111_1040_1

5. ATP:1D-myo-inositol-1,4,5-trisphosphate 6-phosphotransferase
   D-myo-inositol (1,4,5,6)-tetrakisphosphate + ATP → H+ + D-myo-inositol 1,3,4,5,6-pentakisphosphate + ADP  (cytosol)
   Genes: F_serratus_M_contig111_1040_1

Subsystem: 1D-myo-inositol hexakisphosphate biosynthesis I (from Ins(1,4,5)P3)